EMBL GEMs Streptomyces flavovariabilis NRRL B 16367: Glycerophospholipid metabolism
Organism: Streptomyces flavovariabilis NRRL B 16367
56 reactions and 20 genes.
The model file names no subsystems; reactions are grouped by the subsystem or pathway that their identifiers have in BiGG, VMH, KEGG or MetaCyc, so a group may be only a fragment of its pathway.

1. 2-acyl-glycerophospho-ethanolamine acyltransferase (n-C12:0)
   2-Acyl-sn-glycero-3-phosphoethanolamine (n-C12:0) + ATP + Dodecanoate (n-C12:0) -> AMP + Phosphatidylethanolamine (didodecanoyl, n-C12:0) + Diphosphate  (cytosol)
   Genes: WP_031143090.1

2. 2-acyl-glycerophospho-ethanolamine acyltransferase (n-C14:0)
   2-Acyl-sn-glycero-3-phosphoethanolamine (n-C14:0) + ATP + Tetradecanoate (n-C14:0) -> AMP + Phosphatidylethanolamine (ditetradecanoyl, n-C14:0) + Diphosphate  (cytosol)
   Genes: WP_031143090.1

3. 2-acyl-glycerophospho-ethanolamine acyltransferase (n-C14:1)
   2-Acyl-sn-glycero-3-phosphoethanolamine (n-C14:1) + ATP + Tetradecenoate (n-C14:1) -> AMP + Phosphatidylethanolamine (ditetradec-7-enoyl, n-C14:1) + Diphosphate  (cytosol)
   Genes: WP_031143090.1

4. 2-acyl-glycerophospho-ethanolamine acyltransferase (n-C16:0), EC 2.3.1.40
   2-Acyl-sn-glycero-3-phosphoethanolamine (n-C16:0) + ATP + Hexadecanoate (n-C16:0) -> AMP + Phosphatidylethanolamine (dihexadecanoyl, n-C16:0) + Diphosphate  (cytosol)
   Genes: WP_031143090.1

5. 2-acyl-glycerophospho-ethanolamine acyltransferase (n-C16:1)
   2-Acyl-sn-glycero-3-phosphoethanolamine (n-C16:1) + ATP + Hexadecenoate (n-C16:1) -> AMP + Phosphatidylethanolamine (dihexadec-9enoyl, n-C16:1) + Diphosphate  (cytosol)
   Genes: WP_031143090.1

6. 2-acyl-glycerophospho-glycerol acyltransferase (n-C12:0)
   2-Acyl-sn-glycero-3-phosphoglycerol (n-C12:0) + ATP + Dodecanoate (n-C12:0) -> AMP + Phosphatidylglycerol (didodecanoyl, n-C12:0) + Diphosphate  (cytosol)
   Genes: WP_031143090.1

7. 2-acyl-glycerophospho-glycerol acyltransferase (n-C14:0)
   2-Acyl-sn-glycero-3-phosphoglycerol (n-C14:0) + ATP + Tetradecanoate (n-C14:0) -> AMP + Phosphatidylglycerol (ditetradecanoyl, n-C14:0) + Diphosphate  (cytosol)
   Genes: WP_031143090.1

8. 2-acyl-glycerophospho-glycerol acyltransferase (n-C14:1)
   2-Acyl-sn-glycero-3-phosphoglycerol (n-C14:1) + ATP + Tetradecenoate (n-C14:1) -> AMP + Phosphatidylglycerol (ditetradec-7-enoyl, n-C14:1) + Diphosphate  (cytosol)
   Genes: WP_031143090.1

9. 2-acyl-glycerophospho-glycerol acyltransferase (n-C16:0)
   2-Acyl-sn-glycero-3-phosphoglycerol (n-C16:0) + ATP + Hexadecanoate (n-C16:0) -> AMP + Phosphatidylglycerol (dihexadecanoyl, n-C16:0) + Diphosphate  (cytosol)
   Genes: WP_031143090.1

10. 2-acyl-glycerophospho-glycerol acyltransferase (n-C16:1)
   2-Acyl-sn-glycero-3-phosphoglycerol (n-C16:1) + ATP + Hexadecenoate (n-C16:1) -> AMP + Phosphatidylglycerol (dihexadec-9-enoyl, n-C16:1) + Diphosphate  (cytosol)
   Genes: WP_031143090.1

11. Acyl-(acyl carrier protein):phosphate acyltransferase (C18:0)
   H+ + Octadecanoyl-ACP (n-C18:0ACP) + Phosphate -> Acyl carrier protein + Octadecanoyl-phosphate (n-C18:0)  (cytosol)

12. Acylphosphatase (C18:0)
   H2O + Octadecanoyl-phosphate (n-C18:0) -> 2 H+ + Octadecanoate (n-C18:0) + Phosphate  (cytosol)
   Genes: WP_031138144.1

13. 2-acyl-glycerophospho-ethanolamine acyltransferase (n-C18:0), EC 2.3.1.40
   2-Acyl-sn-glycero-3-phosphoethanolamine (n-C18:0) + ATP + Octadecanoate (n-C18:0) -> AMP + Phosphatidylethanolamine (dioctadecanoyl, n-C18:0) + Diphosphate  (cytosol)
   Genes: WP_031143090.1

14. 2-acyl-glycerophospho-glycerol acyltransferase (n-C18:0)
   2-Acyl-sn-glycero-3-phosphoglycerol (n-C18:0) + ATP + Octadecanoate (n-C18:0) -> AMP + Phosphatidylglycerol (dioctadecanoyl, n-C18:0) + Diphosphate  (cytosol)
   Genes: WP_031143090.1

15. Acyl-(acyl carrier protein):phosphate acyltransferase (C18:1)
   H+ + Cis-octadec-11-enoyl-[acyl-carrier protein] (n-C18:1) + Phosphate -> Acyl carrier protein + Octadecanoyl-phosphate (n-C18:1)  (cytosol)

16. Acylphosphatase (C18:1)
   H2O + Octadecanoyl-phosphate (n-C18:1) -> 2 H+ + Octadecenoate (n-C18:1) + Phosphate  (cytosol)
   Genes: WP_031138144.1

17. 2-acyl-glycerophospho-ethanolamine acyltransferase (n-C18:1)
   2-Acyl-sn-glycero-3-phosphoethanolamine (n-C18:1) + ATP + Octadecenoate (n-C18:1) -> AMP + Phosphatidylethanolamine (dioctadec-11-enoyl, n-C18:1) + Diphosphate  (cytosol)
   Genes: WP_031143090.1

18. 2-acyl-glycerophospho-glycerol acyltransferase (n-C18:1)
   2-Acyl-sn-glycero-3-phosphoglycerol (n-C18:1) + ATP + Octadecenoate (n-C18:1) -> AMP + Phosphatidylglycerol (dioctadec-11-enoyl, n-C18:1) + Diphosphate  (cytosol)
   Genes: WP_031143090.1

19. Aldose reductase (acetol)
   Acetol + H+ + NADH -> (R)-Propane-1,2-diol + NAD+  (cytosol)

20. Diacylglycerol kinase (n-C12:0)
   1,2-Diacyl-sn-glycerol (didodecanoyl, n-C12:0) + ATP -> ADP + H+ + 1,2-didodecanoyl-sn-glycerol 3-phosphate  (cytosol)
   Genes: WP_031140525.1

21. Diacylglycerol kinase (n-C14:0)
   1,2-Diacyl-sn-glycerol (ditetradecanoyl, n-C14:0) + ATP -> ADP + H+ + 1,2-ditetradecanoyl-sn-glycerol 3-phosphate  (cytosol)
   Genes: WP_031140525.1

22. Diacylglycerol kinase (n-C16:1)
   1,2-Diacyl-sn-glycerol (dihexadec-9-enoyl, n-C16:1) + ATP -> ADP + H+ + 1,2-dihexadec-9-enoyl-sn-glycerol 3-phosphate  (cytosol)
   Genes: WP_031140525.1

23. Glycerophosphodiester phosphodiesterase (Glycerophosphocholine), EC 3.1.4.46
   Sn-Glycero-3-phosphocholine + H2O -> Choline + Glycerol 3-phosphate + H+  (cytosol)
   Genes: WP_031131604.1 or WP_031139226.1 or WP_031143897.1

24. Glycerol-3-phosphate acyltransferase (C16:0), EC 2.3.1.15
   Glycerol 3-phosphate + Palmitoyl-ACP (n-C16:0ACP) -> 1-hexadecanoyl-sn-glycerol 3-phosphate + Acyl carrier protein  (cytosol)

25. 1-hexadecanoyl-sn-glycerol 3-phosphate O-acyltransferase (n-C16:0), EC 2.3.1.51
   1-hexadecanoyl-sn-glycerol 3-phosphate + Palmitoyl-ACP (n-C16:0ACP) -> Acyl carrier protein + 1,2-dihexadecanoyl-sn-glycerol 3-phosphate  (cytosol)
   Genes: WP_031135624.1 or WP_031137082.1

26. CDP-diacylglycerol synthetase (n-C16:0), EC 2.7.7.41
   CTP + H+ + 1,2-dihexadecanoyl-sn-glycerol 3-phosphate -> CDP-1,2-dihexadecanoylglycerol + Diphosphate  (cytosol)
   Genes: WP_078899362.1

27. CDPPT160
   CDP-1,2-dihexadecanoylglycerol + Myo-Inositol -> CMP + H+ + Phosphatidyl 1D myo inositol  (cytosol)
   Genes: WP_031139047.1

28. Phosphatidylglycerol synthase (n-C16:0), EC 2.7.8.5
   CDP-1,2-dihexadecanoylglycerol + Glycerol 3-phosphate -> CMP + H+ + Phosphatidylglycerophosphate (dihexadecanoyl, n-C16:0)  (cytosol)
   Genes: WP_031143178.1 or WP_037667768.1

29. Phosphatidate phosphatase (n-C16:0), EC 3.1.3.4
   H2O + 1,2-dihexadecanoyl-sn-glycerol 3-phosphate -> 1,2-Diacyl-sn-glycerol (dihexadecanoyl, n-C16:0) + Phosphate  (cytosol)
   Genes: WP_031135018.1

30. Diacylglycerol kinase (n-C16:0), EC 2.7.1.107
   1,2-Diacyl-sn-glycerol (dihexadecanoyl, n-C16:0) + ATP -> ADP + H+ + 1,2-dihexadecanoyl-sn-glycerol 3-phosphate  (cytosol)
   Genes: WP_031137923.1 or WP_031140525.1

31. Glycerol-3-phosphate dehydrogenase (NAD), EC 1.1.1.94
   Glycerol 3-phosphate + NAD+ <-> Dihydroxyacetone phosphate + H+ + NADH  (cytosol)
   Genes: WP_031133055.1 or WP_031137851.1 or WP_031138103.1

32. Glycerophosphodiester phosphodiesterase (Glycerophosphoethanolamine), EC 3.1.4.46
   Sn-Glycero-3-phosphoethanolamine + H2O -> Ethanolamine + Glycerol 3-phosphate + H+  (cytosol)
   Genes: WP_031131604.1 or WP_031137743.1 or WP_031138849.1 or WP_031139226.1 or WP_031142099.1 or WP_031143897.1

33. Glycerophosphodiester phosphodiesterase (Glycerophosphoglycerol), EC 3.1.4.46
   Glycerophosphoglycerol + H2O -> Glycerol + Glycerol 3-phosphate + H+  (cytosol)
   Genes: WP_031131604.1 or WP_031139226.1 or WP_031143897.1

34. Glycerophosphodiester phosphodiesterase (Glycerophosphoinositol), EC 3.1.4.44
   Sn-Glycero-3-phospho-1-inositol + H2O -> Glycerol 3-phosphate + H+ + Myo-Inositol  (cytosol)
   Genes: WP_031131604.1 or WP_031139226.1

35. Glycerophosphodiester phosphodiesterase (Glycerophosphoinositol), EC 3.1.4.44
   Sn-Glycero-3-phospho-1-inositol + H2O -> Glycerol 3-phosphate + H+ + Myo-Inositol  (periplasm)

36. Phosphatidate phosphatase (periplasmic, n-C12:0)
   H2O + 1,2-didodecanoyl-sn-glycerol 3-phosphate -> 1,2-Diacyl-sn-glycerol (didodecanoyl, n-C12:0) + Phosphate  (periplasm)

37. Phosphatidate phosphatase (periplasmic, n-C14:0)
   H2O + 1,2-ditetradecanoyl-sn-glycerol 3-phosphate -> 1,2-Diacyl-sn-glycerol (ditetradecanoyl, n-C14:0) + Phosphate  (periplasm)

38. Phosphatidate phosphatase (periplasmic, n-C16:0), EC 3.1.3.4
   H2O + 1,2-dihexadecanoyl-sn-glycerol 3-phosphate -> 1,2-Diacyl-sn-glycerol (dihexadecanoyl, n-C16:0) + Phosphate  (periplasm)

39. Phosphatidate phosphatase (periplasmic, n-C16:1)
   H2O + 1,2-dihexadec-9-enoyl-sn-glycerol 3-phosphate -> 1,2-Diacyl-sn-glycerol (dihexadec-9-enoyl, n-C16:1) + Phosphate  (periplasm)

40. Phosphatidylglycerol phosphate phosphatase (periplasm, n-C16:0), EC 3.1.3.27
   H2O + Phosphatidylglycerophosphate (dihexadecanoyl, n-C16:0) -> Phosphatidylglycerol (dihexadecanoyl, n-C16:0) + Phosphate  (periplasm)

41. Phospholipase A1 (phosphatidylglycerol, n-C16:0) (periplasm)
   H2O + Phosphatidylglycerol (dihexadecanoyl, n-C16:0) -> 2-Acyl-sn-glycero-3-phosphoglycerol (n-C16:0) + H+ + Hexadecanoate (n-C16:0)  (periplasm)

42. Phospholipase A2 (phosphatidylglycerol, n-C16:0) (periplasm)
   H2O + Phosphatidylglycerol (dihexadecanoyl, n-C16:0) -> 1-Acyl-sn-glycero-3-phosphoglycerol (n-C16:0) + H+ + Hexadecanoate (n-C16:0)  (periplasm)

43. Lysophospholipase L1 (2-acylglycerophosphoglycerol, n-C16:0) (periplasm)
   1-Acyl-sn-glycero-3-phosphoglycerol (n-C16:0) + H2O -> Glycerophosphoglycerol + H+ + Hexadecanoate (n-C16:0)  (periplasm)

44. Phospholipase A1 (phosphatidylethanolamine, n-C12:0) (periplasm)
   H2O + Phosphatidylethanolamine (didodecanoyl, n-C12:0) -> 2-Acyl-sn-glycero-3-phosphoethanolamine (n-C12:0) + Dodecanoate (n-C12:0) + H+  (periplasm)

45. Phospholipase A1 (phosphatidylethanolamine, n-C14:0) (periplasm)
   H2O + Phosphatidylethanolamine (ditetradecanoyl, n-C14:0) -> 2-Acyl-sn-glycero-3-phosphoethanolamine (n-C14:0) + H+ + Tetradecanoate (n-C14:0)  (periplasm)

46. Phospholipase A1 (phosphatidylethanolamine, n-C14:1) (periplasm)
   H2O + Phosphatidylethanolamine (ditetradec-7-enoyl, n-C14:1) -> 2-Acyl-sn-glycero-3-phosphoethanolamine (n-C14:1) + H+ + Tetradecenoate (n-C14:1)  (periplasm)

47. Phospholipase A1 (phosphatidylethanolamine, n-C16:0) (periplasm), EC 3.1.1.32
   H2O + Phosphatidylethanolamine (dihexadecanoyl, n-C16:0) -> 2-Acyl-sn-glycero-3-phosphoethanolamine (n-C16:0) + H+ + Hexadecanoate (n-C16:0)  (periplasm)

48. Phospholipase A1 (phosphatidylethanolamine, n-C16:1) (periplasm)
   H2O + Phosphatidylethanolamine (dihexadec-9enoyl, n-C16:1) -> 2-Acyl-sn-glycero-3-phosphoethanolamine (n-C16:1) + H+ + Hexadecenoate (n-C16:1)  (periplasm)

49. Phospholipase A1 (phosphatidylethanolamine, n-C18:0) (periplasm), EC 3.1.1.32
   H2O + Phosphatidylethanolamine (dioctadecanoyl, n-C18:0) -> 2-Acyl-sn-glycero-3-phosphoethanolamine (n-C18:0) + H+ + Octadecanoate (n-C18:0)  (periplasm)

50. Phospholipase A1 (phosphatidylethanolamine, n-C18:1) (periplasm)
   H2O + Phosphatidylethanolamine (dioctadec-11-enoyl, n-C18:1) -> 2-Acyl-sn-glycero-3-phosphoethanolamine (n-C18:1) + H+ + Octadecenoate (n-C18:1)  (periplasm)

51. Phospholipase A1 (phosphatidylglycerol, n-C12:0) (periplasm)
   H2O + Phosphatidylglycerol (didodecanoyl, n-C12:0) -> 2-Acyl-sn-glycero-3-phosphoglycerol (n-C12:0) + Dodecanoate (n-C12:0) + H+  (periplasm)

52. Phospholipase A1 (phosphatidylglycerol, n-C14:0) (periplasm)
   H2O + Phosphatidylglycerol (ditetradecanoyl, n-C14:0) -> 2-Acyl-sn-glycero-3-phosphoglycerol (n-C14:0) + H+ + Tetradecanoate (n-C14:0)  (periplasm)

53. Phospholipase A1 (phosphatidylglycerol, n-C14:1) (periplasm)
   H2O + Phosphatidylglycerol (ditetradec-7-enoyl, n-C14:1) -> 2-Acyl-sn-glycero-3-phosphoglycerol (n-C14:1) + H+ + Tetradecenoate (n-C14:1)  (periplasm)

54. Phospholipase A1 (phosphatidylglycerol, n-C16:1) (periplasm)
   H2O + Phosphatidylglycerol (dihexadec-9-enoyl, n-C16:1) -> 2-Acyl-sn-glycero-3-phosphoglycerol (n-C16:1) + H+ + Hexadecenoate (n-C16:1)  (periplasm)

55. Phospholipase A1 (phosphatidylglycerol, n-C18:0) (periplasm)
   H2O + Phosphatidylglycerol (dioctadecanoyl, n-C18:0) -> 2-Acyl-sn-glycero-3-phosphoglycerol (n-C18:0) + H+ + Octadecanoate (n-C18:0)  (periplasm)

56. Phospholipase A1 (phosphatidylglycerol, n-C18:1) (periplasm)
   H2O + Phosphatidylglycerol (dioctadec-11-enoyl, n-C18:1) -> 2-Acyl-sn-glycero-3-phosphoglycerol (n-C18:1) + H+ + Octadecenoate (n-C18:1)  (periplasm)